Arginine biosynthesis in Ammonifex degensii KC4

Genome GCF_000024605.1 (Clostridia); 10 of 12 orthologous groups present.

- ArgJ, Glutamate N-acetyltransferase (ornithine transacetylase) (COG1364; EC 2.3.1.1;EC 2.3.1.35): ADEG_RS09255 (WP_015739795.1, 399 aa)
  L-glutamate + acetyl-CoA = N-acetyl-L-glutamate + CoA + H(+); N(2)-acetyl-L-ornithine + L-glutamate = N-acetyl-L-glutamate + L-ornithine
- ArgB, N-acetylglutamate kinase (COG0548; EC 2.7.2.8): ADEG_RS09250 (WP_041459212.1, 283 aa)
  N-acetyl-L-glutamate + ATP = N-acetyl-L-glutamyl 5-phosphate + ADP
- ArgC, N-acetyl-gamma-glutamylphosphate reductase (COG0002; EC 1.2.1.38): ADEG_RS09260 (WP_015739796.1, 346 aa)
  N-acetyl-L-glutamate 5-semialdehyde + phosphate + NADP(+) = N-acetyl-L-glutamyl 5-phosphate + NADPH + H(+)
- ArgD, Acetylornithine aminotransferase (COG4992; EC 2.6.1.11;EC 2.6.1.17): ADEG_RS07165 (WP_015739397.1, 460 aa), ADEG_RS09245 (WP_049757208.1, 384 aa)
  N(2)-acetyl-L-ornithine + 2-oxoglutarate = N-acetyl-L-glutamate 5-semialdehyde + L-glutamate; N-succinyl-(2S,6S)-2,6-diaminopimelate + 2-oxoglutarate = (S)-2-succinylamino-6-oxoheptanedioate + L-glutamate
- ArgE, Acetylornithine deacetylase (COG0624; EC 3.5.1.16): ADEG_RS00960 (WP_015738243.1, 421 aa), ADEG_RS08425 (WP_015739641.1, 367 aa)
  N(2)-acetyl-L-ornithine + H2O = L-ornithine + acetate
- CarA, Carbamoylphosphate synthase small subunit (COG0505; EC 6.3.5.5): ADEG_RS01865 (WP_015738404.1, 359 aa)
  hydrogencarbonate + L-glutamine + 2 ATP + H2O = carbamoyl phosphate + L-glutamate + 2 ADP + phosphate + 2 H(+)
- CarB, Carbamoylphosphate synthase large subunit (COG0458; EC 6.3.5.5): ADEG_RS01870 (WP_015738405.1, 1075 aa)
  hydrogencarbonate + L-glutamine + 2 ATP + H2O = carbamoyl phosphate + L-glutamate + 2 ADP + phosphate + 2 H(+)
- ArgF, Ornithine carbamoyltransferase (COG0078; EC 2.1.3.3): ADEG_RS09240 (WP_015739792.1, 312 aa)
  carbamoyl phosphate + L-ornithine = L-citrulline + phosphate + H(+)
- ArgG, Argininosuccinate synthase (COG0137; EC 6.3.4.5): ADEG_RS09235 (WP_015739791.1, 399 aa)
  L-citrulline + L-aspartate + ATP = 2-(N(omega)-L-arginino)succinate + AMP + diphosphate + H(+)
- ArgH, Argininosuccinate lyase (COG0165; EC 4.3.2.1): ADEG_RS09230 (WP_015739790.1, 462 aa)
  2-(N(omega)-L-arginino)succinate = fumarate + L-arginine
Not found in this genome: ArgA (COG1246), ArgD (COG0160)
